# Chromatin organisation > DNA methylation > RNA-independent DNA methylation > ASI1-AIPP1-EDM2 chromatin silencing regulator complex > component AIPP1/EDM3

Organism: Gossypium hirsutum
Source: MapMan bin assignment (PLAZA 5.0)

Genes assigned to this bin (2):
- Gohir.A10G137200
- Gohir.D10G129400

Identifier: 12.5.2.5.2
Parent bin: Chromatin organisation > DNA methylation > RNA-independent DNA methylation > ASI1-AIPP1-EDM2 chromatin silencing regulator complex
